Organism: Photorhabdus australis subsp. thailandensis. Proteins placed by automatic annotation (unreviewed entries).

Sub-pathway: heme O from protoheme
Step 1 of 1: heme o synthase (EC 2.5.1.141). Genes: cyoE (Ppb6_02311, A0A1C0U3W7)
  heme b + (2E,6E)-farnesyl diphosphate + H2O = Fe(II)-heme o + diphosphate [RHEA:28070]

Pathway: heme O biosynthesis (porphyrin-containing compound metabolism) in Photorhabdus australis subsp. thailandensis.
